Organism: Pseudomonas corrugata. Proteins placed by automatic annotation (unreviewed entries).

Sub-pathway: dimethylallyl diphosphate from (2E)-4-hydroxy-3-methylbutenyl diphosphate
Step 1 of 1: 4-hydroxy-3-methylbut-2-enyl diphosphate reductase (EC 1.17.7.4). Genes: ispH (ALQ77_04493, A0A3M3EG08)
  isopentenyl diphosphate + 2 oxidized [2Fe-2S]-[ferredoxin] + H2O = (2E)-4-hydroxy-3-methylbut-2-enyl diphosphate + 2 reduced [2Fe-2S]-[ferredoxin] + 2 H(+) [RHEA:24488]
  dimethylallyl diphosphate + 2 oxidized [2Fe-2S]-[ferredoxin] + H2O = (2E)-4-hydroxy-3-methylbut-2-enyl diphosphate + 2 reduced [2Fe-2S]-[ferredoxin] + 2 H(+) [RHEA:24825]

Pathway: dimethylallyl diphosphate biosynthesis (isoprenoid biosynthesis) in Pseudomonas corrugata.
